Tetrahydrofolate biosynthesis in Cryptococcus wingfieldii CBS 7118

Class: Cofactor biosynthesis. Proteins placed by automatic annotation (unreviewed entries).

Sub-pathway: 4-aminobenzoate from chorismate
Step 1 of 2: aminodeoxychorismate synthase (EC 2.6.1.85). Genes: L198_07188 (A0A1E3IEG7)
  chorismate + L-glutamine = 4-amino-4-deoxychorismate + L-glutamate [RHEA:11672]

Sub-pathway: 7,8-dihydrofolate from 2-amino-4-hydroxy-6-hydroxymethyl-7,8-dihydropteridine diphosphate and 4-aminobenzoate
Step 1 of 2: dihydropteroate synthase (EC 2.5.1.15); 2-amino-4-hydroxy-6-hydroxymethyldihydropteridine diphosphokinase (EC 2.7.6.3). Genes: L198_00945 (A0A1E3K2W9)
  (7,8-dihydropterin-6-yl)methyl diphosphate + 4-aminobenzoate = 7,8-dihydropteroate + diphosphate [RHEA:19949]
  6-hydroxymethyl-7,8-dihydropterin + ATP = (7,8-dihydropterin-6-yl)methyl diphosphate + AMP + H(+) [RHEA:11412]

Not placed at a step:
Other members. Genes: L198_00336 (A0A1E3K6I2)
